One subsystem of EMBL GEMs Tardiphaga robiniae Vaf 07, a genome-scale metabolic model of Tardiphaga robiniae Vaf 07: 116 reactions and 18 genes.
The model file names no subsystems; reactions are grouped by the subsystem or pathway that their identifiers have in BiGG, VMH, KEGG or MetaCyc, so a group may be only a fragment of its pathway.

1. Acyl-(acyl carrier protein):phosphate acyltransferase (C12:0)
   Dodecanoyl-ACP (n-C12:0ACP) + H+ + Phosphate => Acyl carrier protein + Dodecanoly-phosphate (n-C12:0)  (cytosol)
   Genes: WP_068730935.1 or (WP_006020277.1 and WP_068730935.1)

2. Acyl-phosphate:glycerol-3-phosphate acyltransferase (C12:0)
   Dodecanoly-phosphate (n-C12:0) + Glycerol 3-phosphate => 1-dodecanoyl-sn-glycerol 3-phosphate + H+ + Phosphate  (cytosol)
   Genes: WP_068732414.1

3. 1-tetradecanoyl-sn-glycerol 3-phosphate O-acyltransferase (n-C12:0), EC 2.3.1.51
   1-dodecanoyl-sn-glycerol 3-phosphate + Dodecanoyl-ACP (n-C12:0ACP) => Acyl carrier protein + 1,2-didodecanoyl-sn-glycerol 3-phosphate  (cytosol)
   Genes: WP_068729173.1

4. CDP-diacylglycerol synthetase (n-C12:0), EC 2.7.7.41
   CTP + H+ + 1,2-didodecanoyl-sn-glycerol 3-phosphate => CDP-1,2-didodecanoylglycerol + Diphosphate  (cytosol)

5. Phosphatidylglycerol synthase (n-C12:0), EC 2.7.8.5
   CDP-1,2-didodecanoylglycerol + Glycerol 3-phosphate => CMP + H+ + Phosphatidylglycerophosphate (didodecanoyl, n-C12:0)  (cytosol)
   Genes: WP_068731090.1 or WP_068731148.1

6. Phosphatidylglycerol phosphate phosphatase (n-C14:0), EC 3.1.3.27
   H2O + Phosphatidylglycerophosphate (didodecanoyl, n-C12:0) => Phosphatidylglycerol (didodecanoyl, n-C12:0) + Phosphate  (cytosol)

7. Phosphatidate phosphatase (n-C12:0)
   H2O + 1,2-didodecanoyl-sn-glycerol 3-phosphate => 1,2-Diacyl-sn-glycerol (didodecanoyl, n-C12:0) + Phosphate  (cytosol)

8. Diacylglycerol kinase (n-C12:0)
   1,2-Diacyl-sn-glycerol (didodecanoyl, n-C12:0) + ATP => ADP + H+ + 1,2-didodecanoyl-sn-glycerol 3-phosphate  (cytosol)
   Genes: WP_068730567.1

9. Acylphosphatase (C12:0)
   Dodecanoly-phosphate (n-C12:0) + H2O => Dodecanoate (n-C12:0) + 2 H+ + Phosphate  (cytosol)
   Genes: WP_068730652.1

10. 2-acyl-glycerophospho-ethanolamine acyltransferase (n-C12:0)
   2-Acyl-sn-glycero-3-phosphoethanolamine (n-C12:0) + ATP + Dodecanoate (n-C12:0) => AMP + Phosphatidylethanolamine (didodecanoyl, n-C12:0) + Diphosphate  (cytosol)
   Genes: WP_068732514.1

11. Acyl-(acyl carrier protein):phosphate acyltransferase (C14:0)
   H+ + Myristoyl-ACP (n-C14:0ACP) + Phosphate => Acyl carrier protein + Tetradecanoyl-phosphate (n-C14:0)  (cytosol)
   Genes: WP_068730935.1 or (WP_006020277.1 and WP_068730935.1)

12. Acyl-phosphate:glycerol-3-phosphate acyltransferase (C14:0)
   Glycerol 3-phosphate + Tetradecanoyl-phosphate (n-C14:0) => 1-tetradecanoyl-sn-glycerol 3-phosphate + H+ + Phosphate  (cytosol)
   Genes: WP_068732414.1

13. 1-tetradecanoyl-sn-glycerol 3-phosphate O-acyltransferase (n-C14:0), EC 2.3.1.51
   1-tetradecanoyl-sn-glycerol 3-phosphate + Myristoyl-ACP (n-C14:0ACP) => Acyl carrier protein + 1,2-ditetradecanoyl-sn-glycerol 3-phosphate  (cytosol)
   Genes: WP_068729173.1

14. CDP-diacylglycerol synthetase (n-C14:0), EC 2.7.7.41
   CTP + H+ + 1,2-ditetradecanoyl-sn-glycerol 3-phosphate => CDP-1,2-ditetradecanoylglycerol + Diphosphate  (cytosol)

15. Phosphatidylglycerol synthase (n-C14:0)
   CDP-1,2-ditetradecanoylglycerol + Glycerol 3-phosphate => CMP + H+ + Phosphatidylglycerophosphate (ditetradecanoyl, n-C14:0)  (cytosol)
   Genes: WP_068731090.1 or WP_068731148.1

16. Phosphatidylglycerol phosphate phosphatase (n-C14:0)
   H2O + Phosphatidylglycerophosphate (ditetradecanoyl, n-C14:0) => Phosphatidylglycerol (ditetradecanoyl, n-C14:0) + Phosphate  (cytosol)

17. Acylphosphatase (C14:0)
   H2O + Tetradecanoyl-phosphate (n-C14:0) => 2 H+ + Phosphate + Tetradecanoate (n-C14:0)  (cytosol)
   Genes: WP_068730652.1

18. 2-acyl-glycerophospho-ethanolamine acyltransferase (n-C14:0)
   2-Acyl-sn-glycero-3-phosphoethanolamine (n-C14:0) + ATP + Tetradecanoate (n-C14:0) => AMP + Phosphatidylethanolamine (ditetradecanoyl, n-C14:0) + Diphosphate  (cytosol)
   Genes: WP_068732514.1

19. Acyl-(acyl carrier protein):phosphate acyltransferase (C14:1)
   H+ + Phosphate + Cis-tetradec-7-enoyl-[acyl-carrier protein] (n-C14:1) => Acyl carrier protein + Tetradecanoyl-phosphate (n-C14:1)  (cytosol)
   Genes: WP_068730935.1 or (WP_006020277.1 and WP_068730935.1)

20. Acyl-phosphate:glycerol-3-phosphate acyltransferase (C14:1)
   Glycerol 3-phosphate + Tetradecanoyl-phosphate (n-C14:1) => 1-tetradec-7-enoyl-sn-glycerol 3-phosphate + H+ + Phosphate  (cytosol)
   Genes: WP_068732414.1

21. 1-tetradec-7-enoyl-sn-glycerol 3-phosphate O-acyltransferase (n-C14:1), EC 2.3.1.51
   1-tetradec-7-enoyl-sn-glycerol 3-phosphate + Cis-tetradec-7-enoyl-[acyl-carrier protein] (n-C14:1) => Acyl carrier protein + 1,2-ditetradec-7-enoyl-sn-glycerol 3-phosphate  (cytosol)
   Genes: WP_068729173.1

22. CDP-diacylglycerol synthetase (n-C14:1), EC 2.7.7.41
   CTP + H+ + 1,2-ditetradec-7-enoyl-sn-glycerol 3-phosphate => CDP-1,2-ditetradec-7-enoylglycerol + Diphosphate  (cytosol)

23. Phosphatidylglycerol synthase (n-C14:1)
   CDP-1,2-ditetradec-7-enoylglycerol + Glycerol 3-phosphate => CMP + H+ + Phosphatidylglycerophosphate (ditetradec-7-enoyl, n-C14:1)  (cytosol)
   Genes: WP_068731090.1 or WP_068731148.1

24. Phosphatidylglycerol phosphate phosphatase (n-C14:1)
   H2O + Phosphatidylglycerophosphate (ditetradec-7-enoyl, n-C14:1) => Phosphatidylglycerol (ditetradec-7-enoyl, n-C14:1) + Phosphate  (cytosol)

25. Phosphatidate phosphatase (n-C14:1)
   H2O + 1,2-ditetradec-7-enoyl-sn-glycerol 3-phosphate => 1,2-Diacyl-sn-glycerol (ditetradec-7-enoyl, n-C14:1) + Phosphate  (cytosol)

26. Diacylglycerol kinase (n-C14:1)
   1,2-Diacyl-sn-glycerol (ditetradec-7-enoyl, n-C14:1) + ATP => ADP + H+ + 1,2-ditetradec-7-enoyl-sn-glycerol 3-phosphate  (cytosol)
   Genes: WP_068730567.1

27. Acylphosphatase (C14:1)
   H2O + Tetradecanoyl-phosphate (n-C14:1) => 2 H+ + Phosphate + Tetradecenoate (n-C14:1)  (cytosol)
   Genes: WP_068730652.1

28. 2-acyl-glycerophospho-ethanolamine acyltransferase (n-C14:1)
   2-Acyl-sn-glycero-3-phosphoethanolamine (n-C14:1) + ATP + Tetradecenoate (n-C14:1) => AMP + Phosphatidylethanolamine (ditetradec-7-enoyl, n-C14:1) + Diphosphate  (cytosol)
   Genes: WP_068732514.1

29. Acyl-(acyl carrier protein):phosphate acyltransferase (C16:0)
   H+ + Palmitoyl-ACP (n-C16:0ACP) + Phosphate => Acyl carrier protein + Hexadecanoyl-phosphate (n-C16:0)  (cytosol)
   Genes: WP_068730935.1 or (WP_006020277.1 and WP_068730935.1)

30. Acyl-phosphate:glycerol-3-phosphate acyltransferase (C16:0)
   Glycerol 3-phosphate + Hexadecanoyl-phosphate (n-C16:0) => 1-hexadecanoyl-sn-glycerol 3-phosphate + H+ + Phosphate  (cytosol)
   Genes: WP_068732414.1

31. 1-hexadecanoyl-sn-glycerol 3-phosphate O-acyltransferase (n-C16:0), EC 2.3.1.51
   1-hexadecanoyl-sn-glycerol 3-phosphate + Palmitoyl-ACP (n-C16:0ACP) => Acyl carrier protein + 1,2-dihexadecanoyl-sn-glycerol 3-phosphate  (cytosol)
   Genes: WP_068729173.1 or WP_068731194.1

32. CDP-diacylglycerol synthetase (n-C16:0), EC 2.7.7.41
   CTP + H+ + 1,2-dihexadecanoyl-sn-glycerol 3-phosphate => CDP-1,2-dihexadecanoylglycerol + Diphosphate  (cytosol)

33. CDPPT160
   CDP-1,2-dihexadecanoylglycerol + Myo-Inositol => CMP + H+ + Phosphatidyl 1D myo inositol  (cytosol)

34. Phosphatidylglycerol synthase (n-C16:0), EC 2.7.8.5
   CDP-1,2-dihexadecanoylglycerol + Glycerol 3-phosphate => CMP + H+ + Phosphatidylglycerophosphate (dihexadecanoyl, n-C16:0)  (cytosol)
   Genes: WP_068731090.1 or WP_068731148.1

35. Phosphatidylglycerol phosphate phosphatase (n-C16:0), EC 3.1.3.27
   H2O + Phosphatidylglycerophosphate (dihexadecanoyl, n-C16:0) => Phosphatidylglycerol (dihexadecanoyl, n-C16:0) + Phosphate  (cytosol)

36. Phosphatidylserine syntase (n-C16:0), EC 2.7.8.8
   CDP-1,2-dihexadecanoylglycerol + L-Serine => CMP + H+ + Phosphatidylserine (dihexadecanoyl, n-C16:0)  (cytosol)
   Genes: WP_068730578.1

37. Phosphatidylserine decarboxylase (n-C16:0), EC 4.1.1.65
   H+ + Phosphatidylserine (dihexadecanoyl, n-C16:0) => CO2 + Phosphatidylethanolamine (dihexadecanoyl, n-C16:0)  (cytosol)
   Genes: WP_068730577.1

38. Acylphosphatase (C16:0)
   H2O + Hexadecanoyl-phosphate (n-C16:0) => 2 H+ + Hexadecanoate (n-C16:0) + Phosphate  (cytosol)
   Genes: WP_068730652.1

39. 2-acyl-glycerophospho-ethanolamine acyltransferase (n-C16:0), EC 2.3.1.40
   2-Acyl-sn-glycero-3-phosphoethanolamine (n-C16:0) + ATP + Hexadecanoate (n-C16:0) => AMP + Phosphatidylethanolamine (dihexadecanoyl, n-C16:0) + Diphosphate  (cytosol)
   Genes: WP_068732514.1

40. Acyl-(acyl carrier protein):phosphate acyltransferase (C16:1)
   H+ + Cis-hexadec-9-enoyl-[acyl-carrier protein] (n-C16:1) + Phosphate => Acyl carrier protein + Hexadecanoyl-phosphate (n-C16:1)  (cytosol)
   Genes: WP_068730935.1 or (WP_006020277.1 and WP_068730935.1)

41. Acyl-phosphate:glycerol-3-phosphate acyltransferase (C16:1)
   Glycerol 3-phosphate + Hexadecanoyl-phosphate (n-C16:1) => 1-hexadec-9-enoyl-sn-glycerol 3-phosphate + H+ + Phosphate  (cytosol)
   Genes: WP_068732414.1

42. 1-hexadec-7-enoyl-sn-glycerol 3-phosphate O-acyltransferase (n-C16:1), EC 2.3.1.51
   1-hexadec-9-enoyl-sn-glycerol 3-phosphate + Cis-hexadec-9-enoyl-[acyl-carrier protein] (n-C16:1) => Acyl carrier protein + 1,2-dihexadec-9-enoyl-sn-glycerol 3-phosphate  (cytosol)
   Genes: WP_068729173.1

43. CDP-diacylglycerol synthetase (n-C16:1), EC 2.7.7.41
   CTP + H+ + 1,2-dihexadec-9-enoyl-sn-glycerol 3-phosphate => CDP-1,2-dihexadec-9-enoylglycerol + Diphosphate  (cytosol)

44. Phosphatidylglycerol synthase (n-C16:1), EC 2.7.8.5
   CDP-1,2-dihexadec-9-enoylglycerol + Glycerol 3-phosphate => CMP + H+ + Phosphatidylglycerophosphate (dihexadec-9-enoyl, n-C16:1)  (cytosol)
   Genes: WP_068731090.1 or WP_068731148.1

45. Phosphatidylglycerol phosphate phosphatase (n-C16:1), EC 3.1.3.27
   H2O + Phosphatidylglycerophosphate (dihexadec-9-enoyl, n-C16:1) => Phosphatidylglycerol (dihexadec-9-enoyl, n-C16:1) + Phosphate  (cytosol)

46. Phosphatidate phosphatase (n-C16:1)
   H2O + 1,2-dihexadec-9-enoyl-sn-glycerol 3-phosphate => 1,2-Diacyl-sn-glycerol (dihexadec-9-enoyl, n-C16:1) + Phosphate  (cytosol)

47. Diacylglycerol kinase (n-C16:1)
   1,2-Diacyl-sn-glycerol (dihexadec-9-enoyl, n-C16:1) + ATP => ADP + H+ + 1,2-dihexadec-9-enoyl-sn-glycerol 3-phosphate  (cytosol)
   Genes: WP_068730567.1

48. Acylphosphatase (C16:1)
   H2O + Hexadecanoyl-phosphate (n-C16:1) => 2 H+ + Hexadecenoate (n-C16:1) + Phosphate  (cytosol)
   Genes: WP_068730652.1

49. 2-acyl-glycerophospho-ethanolamine acyltransferase (n-C16:1)
   2-Acyl-sn-glycero-3-phosphoethanolamine (n-C16:1) + ATP + Hexadecenoate (n-C16:1) => AMP + Phosphatidylethanolamine (dihexadec-9enoyl, n-C16:1) + Diphosphate  (cytosol)
   Genes: WP_068732514.1

50. Acyl-(acyl carrier protein):phosphate acyltransferase (C18:0)
   H+ + Octadecanoyl-ACP (n-C18:0ACP) + Phosphate => Acyl carrier protein + Octadecanoyl-phosphate (n-C18:0)  (cytosol)
   Genes: WP_068730935.1 or (WP_006020277.1 and WP_068730935.1)

51. Acyl-phosphate:glycerol-3-phosphate acyltransferase (C18:0)
   Glycerol 3-phosphate + Octadecanoyl-phosphate (n-C18:0) => 1-octadecanoyl-sn-glycerol 3-phosphate + H+ + Phosphate  (cytosol)
   Genes: WP_068732414.1

52. 1-octadecanoyl-sn-glycerol 3-phosphate O-acyltransferase (n-C18:0), EC 2.3.1.51
   1-octadecanoyl-sn-glycerol 3-phosphate + Octadecanoyl-ACP (n-C18:0ACP) => Acyl carrier protein + 1,2-dioctadecanoyl-sn-glycerol 3-phosphate  (cytosol)
   Genes: WP_068729173.1

53. CDP-diacylglycerol synthetase (n-C18:0), EC 2.7.7.41
   CTP + H+ + 1,2-dioctadecanoyl-sn-glycerol 3-phosphate => CDP-1,2-dioctadecanoylglycerol + Diphosphate  (cytosol)

54. Phosphatidylglycerol synthase (n-C18:0), EC 2.7.8.5
   CDP-1,2-dioctadecanoylglycerol + Glycerol 3-phosphate => CMP + H+ + Phosphatidylglycerophosphate (dioctadecanoyl, n-C18:0)  (cytosol)
   Genes: WP_068731090.1 or WP_068731148.1

55. Phosphatidylglycerol phosphate phosphatase (n-C18:0), EC 3.1.3.27
   H2O + Phosphatidylglycerophosphate (dioctadecanoyl, n-C18:0) => Phosphatidylglycerol (dioctadecanoyl, n-C18:0) + Phosphate  (cytosol)

56. Phosphatidylserine syntase (n-C18:0), EC 2.7.8.8
   CDP-1,2-dioctadecanoylglycerol + L-Serine => CMP + H+ + Phosphatidylserine (dioctadecanoyl, n-C18:0)  (cytosol)
   Genes: WP_068730578.1

57. Phosphatidylserine decarboxylase (n-C18:0), EC 4.1.1.65
   H+ + Phosphatidylserine (dioctadecanoyl, n-C18:0) => CO2 + Phosphatidylethanolamine (dioctadecanoyl, n-C18:0)  (cytosol)
   Genes: WP_068730577.1

58. Acylphosphatase (C18:0)
   H2O + Octadecanoyl-phosphate (n-C18:0) => 2 H+ + Octadecanoate (n-C18:0) + Phosphate  (cytosol)
   Genes: WP_068730652.1

59. Acyl-(acyl carrier protein):phosphate acyltransferase (C18:1)
   H+ + Cis-octadec-11-enoyl-[acyl-carrier protein] (n-C18:1) + Phosphate => Acyl carrier protein + Octadecanoyl-phosphate (n-C18:1)  (cytosol)
   Genes: WP_068730935.1 or (WP_006020277.1 and WP_068730935.1)

60. Acyl-phosphate:glycerol-3-phosphate acyltransferase (C18:1)
   Glycerol 3-phosphate + Octadecanoyl-phosphate (n-C18:1) => 1-octadec-11-enoyl-sn-glycerol 3-phosphate + H+ + Phosphate  (cytosol)
   Genes: WP_068732414.1

61. 1-octadec-7-enoyl-sn-glycerol 3-phosphate O-acyltransferase (n-C18:1), EC 2.3.1.51
   1-octadec-11-enoyl-sn-glycerol 3-phosphate + Cis-octadec-11-enoyl-[acyl-carrier protein] (n-C18:1) => Acyl carrier protein + 1,2-dioctadec-11-enoyl-sn-glycerol 3-phosphate  (cytosol)
   Genes: WP_068729173.1

62. CDP-diacylglycerol synthetase (n-C18:1), EC 2.7.7.41
   CTP + H+ + 1,2-dioctadec-11-enoyl-sn-glycerol 3-phosphate => CDP-1,2-dioctadec-11-enoylglycerol + Diphosphate  (cytosol)

63. Phosphatidylglycerol synthase (n-C18:1), EC 2.7.8.5
   CDP-1,2-dioctadec-11-enoylglycerol + Glycerol 3-phosphate => CMP + H+ + Phosphatidylglycerophosphate (dioctadec-11-enoyl, n-C18:1)  (cytosol)
   Genes: WP_068731090.1 or WP_068731148.1

64. Phosphatidylglycerol phosphate phosphatase (n-C18:1), EC 3.1.3.27
   H2O + Phosphatidylglycerophosphate (dioctadec-11-enoyl, n-C18:1) => Phosphatidylglycerol (dioctadec-11-enoyl, n-C18:1) + Phosphate  (cytosol)

65. Phosphatidate phosphatase (n-C18:1)
   H2O + 1,2-dioctadec-11-enoyl-sn-glycerol 3-phosphate => 1,2-Diacyl-sn-glycerol (dioctadec-11-enoyl, n-C18:1) + Phosphate  (cytosol)

66. Diacylglycerol kinase (n-C18:1)
   1,2-Diacyl-sn-glycerol (dioctadec-11-enoyl, n-C18:1) + ATP => ADP + H+ + 1,2-dioctadec-11-enoyl-sn-glycerol 3-phosphate  (cytosol)
   Genes: WP_068730567.1

67. Acylphosphatase (C18:1)
   H2O + Octadecanoyl-phosphate (n-C18:1) => 2 H+ + Octadecenoate (n-C18:1) + Phosphate  (cytosol)
   Genes: WP_068730652.1

68. 2-acyl-glycerophospho-ethanolamine acyltransferase (n-C18:1)
   2-Acyl-sn-glycero-3-phosphoethanolamine (n-C18:1) + ATP + Octadecenoate (n-C18:1) => AMP + Phosphatidylethanolamine (dioctadec-11-enoyl, n-C18:1) + Diphosphate  (cytosol)
   Genes: WP_068732514.1

69. Diacylglycerol kinase (n-C14:0)
   1,2-Diacyl-sn-glycerol (ditetradecanoyl, n-C14:0) + ATP => ADP + H+ + 1,2-ditetradecanoyl-sn-glycerol 3-phosphate  (cytosol)
   Genes: WP_068730567.1

70. Diacylglycerol kinase (n-C16:0), EC 2.7.1.107
   1,2-Diacyl-sn-glycerol (dihexadecanoyl, n-C16:0) + ATP => ADP + H+ + 1,2-dihexadecanoyl-sn-glycerol 3-phosphate  (cytosol)
   Genes: WP_068730567.1

71. Diacylglycerol kinase (n-C18:0)
   1,2-Diacyl-sn-glycerol (dioctadecanoyl, n-C18:0) + ATP => ADP + H+ + 1,2-dioctadecanoyl-sn-glycerol 3-phosphate  (cytosol)
   Genes: WP_068730567.1

72. Glycerophosphodiester phosphodiesterase (Glycerophosphocholine), EC 3.1.4.46
   Sn-Glycero-3-phosphocholine + H2O => Choline + Glycerol 3-phosphate + H+  (cytosol)
   Genes: WP_068734418.1

73. Glycerol-3-phosphate dehydrogenase (NAD), EC 1.1.1.94
   Glycerol 3-phosphate + NAD+ <=> Dihydroxyacetone phosphate + H+ + NADH  (cytosol)
   Genes: WP_068728780.1 or WP_068730187.1

74. Glycerophosphodiester phosphodiesterase (Glycerophosphoserine), EC 3.1.4.46
   Glycerophosphoserine + H2O => Glycerol 3-phosphate + H+ + L-Serine  (cytosol)
   Genes: WP_068734418.1

75. Glycerophosphodiester phosphodiesterase (Glycerophosphoglycerol), EC 3.1.4.46
   Glycerophosphoglycerol + H2O => Glycerol + Glycerol 3-phosphate + H+  (cytosol)
   Genes: WP_068734418.1

76. Glycerophosphodiester phosphodiesterase (Glycerophosphoinositol), EC 3.1.4.44
   Sn-Glycero-3-phospho-1-inositol + H2O => Glycerol 3-phosphate + H+ + Myo-Inositol  (cytosol)
   Genes: WP_068734418.1

77. Lysophospholipase L2 (2-acylglycerophosphoethanolamine, n-C16:0), EC 3.1.1.5
   2-Acyl-sn-glycero-3-phosphoethanolamine (n-C16:0) + H2O => Sn-Glycero-3-phosphoethanolamine + H+ + Hexadecanoate (n-C16:0)  (cytosol)
   Genes: WP_068728940.1

78. Glycerophosphodiester phosphodiesterase (Glycerophosphoethanolamine), EC 3.1.4.46
   Sn-Glycero-3-phosphoethanolamine + H2O => Ethanolamine + Glycerol 3-phosphate + H+  (cytosol)
   Genes: WP_068731417.1 or WP_068734418.1

79. Phosphatidate phosphatase (periplasmic, n-C14:0)
   H2O + 1,2-ditetradecanoyl-sn-glycerol 3-phosphate => 1,2-Diacyl-sn-glycerol (ditetradecanoyl, n-C14:0) + Phosphate  (periplasm)

80. Phosphatidate phosphatase (periplasmic, n-C18:0)
   H2O + 1,2-dioctadecanoyl-sn-glycerol 3-phosphate => 1,2-Diacyl-sn-glycerol (dioctadecanoyl, n-C18:0) + Phosphate  (periplasm)

81. Phosphatidylglycerol phosphate phosphatase (periplasm, n-C16:0), EC 3.1.3.27
   H2O + Phosphatidylglycerophosphate (dihexadecanoyl, n-C16:0) => Phosphatidylglycerol (dihexadecanoyl, n-C16:0) + Phosphate  (periplasm)

82. Phospholipase A2 (phosphatidylglycerol, n-C16:0) (periplasm)
   H2O + Phosphatidylglycerol (dihexadecanoyl, n-C16:0) => 1-Acyl-sn-glycero-3-phosphoglycerol (n-C16:0) + H+ + Hexadecanoate (n-C16:0)  (periplasm)

83. Lysophospholipase L1 (2-acylglycerophosphoglycerol, n-C16:0) (periplasm)
   1-Acyl-sn-glycero-3-phosphoglycerol (n-C16:0) + H2O => Glycerophosphoglycerol + H+ + Hexadecanoate (n-C16:0)  (periplasm)
   Genes: WP_081421692.1

84. Phosphatidylglycerol phosphate phosphatase (periplasm, n-C18:0), EC 3.1.3.27
   H2O + Phosphatidylglycerophosphate (dioctadecanoyl, n-C18:0) => Phosphatidylglycerol (dioctadecanoyl, n-C18:0) + Phosphate  (periplasm)

85. Phospholipase A2 (phosphatidylglycerol, n-C18:0) (periplasm)
   H2O + Phosphatidylglycerol (dioctadecanoyl, n-C18:0) => 1-Acyl-sn-glycero-3-phosphoglycerol (n-C18:0) + H+ + Octadecanoate (n-C18:0)  (periplasm)

86. Lysophospholipase L1 (2-acylglycerophosphoglycerol, n-C18:0) (periplasm)
   1-Acyl-sn-glycero-3-phosphoglycerol (n-C18:0) + H2O => Glycerophosphoglycerol + H+ + Octadecanoate (n-C18:0)  (periplasm)
   Genes: WP_081421692.1

87. Phospholipase A1 (phosphatidylethanolamine, n-C12:0) (periplasm)
   H2O + Phosphatidylethanolamine (didodecanoyl, n-C12:0) => 2-Acyl-sn-glycero-3-phosphoethanolamine (n-C12:0) + Dodecanoate (n-C12:0) + H+  (periplasm)

88. Phospholipase A1 (phosphatidylethanolamine, n-C14:0) (periplasm)
   H2O + Phosphatidylethanolamine (ditetradecanoyl, n-C14:0) => 2-Acyl-sn-glycero-3-phosphoethanolamine (n-C14:0) + H+ + Tetradecanoate (n-C14:0)  (periplasm)

89. Phospholipase A1 (phosphatidylethanolamine, n-C14:1) (periplasm)
   H2O + Phosphatidylethanolamine (ditetradec-7-enoyl, n-C14:1) => 2-Acyl-sn-glycero-3-phosphoethanolamine (n-C14:1) + H+ + Tetradecenoate (n-C14:1)  (periplasm)

90. Phospholipase A1 (phosphatidylethanolamine, n-C16:0) (periplasm), EC 3.1.1.32
   H2O + Phosphatidylethanolamine (dihexadecanoyl, n-C16:0) => 2-Acyl-sn-glycero-3-phosphoethanolamine (n-C16:0) + H+ + Hexadecanoate (n-C16:0)  (periplasm)

91. Phospholipase A1 (phosphatidylethanolamine, n-C16:1) (periplasm)
   H2O + Phosphatidylethanolamine (dihexadec-9enoyl, n-C16:1) => 2-Acyl-sn-glycero-3-phosphoethanolamine (n-C16:1) + H+ + Hexadecenoate (n-C16:1)  (periplasm)

92. Phospholipase A1 (phosphatidylethanolamine, n-C18:1) (periplasm)
   H2O + Phosphatidylethanolamine (dioctadec-11-enoyl, n-C18:1) => 2-Acyl-sn-glycero-3-phosphoethanolamine (n-C18:1) + H+ + Octadecenoate (n-C18:1)  (periplasm)

93. Phospholipase A2 (phosphatidate, n-C12:0) (periplasm), EC 3.1.1.4
   H2O + 1,2-didodecanoyl-sn-glycerol 3-phosphate => 1-dodecanoyl-sn-glycerol 3-phosphate + Dodecanoate (n-C12:0) + H+  (periplasm)

94. Lysophospholipase L1 (2-acylglycerophosphotidate, n-C12:0) (periplasm), EC 3.1.1.5
   1-dodecanoyl-sn-glycerol 3-phosphate + H2O => Dodecanoate (n-C12:0) + Glycerol 3-phosphate + H+  (periplasm)
   Genes: WP_081421692.1

95. Phospholipase A2 (phosphatidate, n-C14:1) (periplasm), EC 3.1.1.4
   H2O + 1,2-ditetradec-7-enoyl-sn-glycerol 3-phosphate => 1-tetradec-7-enoyl-sn-glycerol 3-phosphate + H+ + Tetradecenoate (n-C14:1)  (periplasm)

96. Lysophospholipase L1 (2-acylglycerophosphotidate, n-C14:1) (periplasm), EC 3.1.1.5
   1-tetradec-7-enoyl-sn-glycerol 3-phosphate + H2O => Glycerol 3-phosphate + H+ + Tetradecenoate (n-C14:1)  (periplasm)
   Genes: WP_081421692.1

97. Phospholipase A2 (phosphatidate, n-C16:0) (periplasm), EC 3.1.1.4
   H2O + 1,2-dihexadecanoyl-sn-glycerol 3-phosphate => 1-hexadecanoyl-sn-glycerol 3-phosphate + H+ + Hexadecanoate (n-C16:0)  (periplasm)

98. Lysophospholipase L1 (2-acylglycerophosphotidate, n-C16:0) (periplasm), EC 3.1.1.5
   1-hexadecanoyl-sn-glycerol 3-phosphate + H2O => Glycerol 3-phosphate + H+ + Hexadecanoate (n-C16:0)  (periplasm)
   Genes: WP_081421692.1

99. Phospholipase A2 (phosphatidate, n-C16:1) (periplasm)
   H2O + 1,2-dihexadec-9-enoyl-sn-glycerol 3-phosphate => 1-hexadec-9-enoyl-sn-glycerol 3-phosphate + H+ + Hexadecenoate (n-C16:1)  (periplasm)

100. Lysophospholipase L1 (2-acylglycerophosphotidate, n-C16:1) (periplasm)
   1-hexadec-9-enoyl-sn-glycerol 3-phosphate + H2O => Glycerol 3-phosphate + H+ + Hexadecenoate (n-C16:1)  (periplasm)
   Genes: WP_081421692.1

101. Phospholipase A2 (phosphatidate, n-C18:1) (periplasm)
   H2O + 1,2-dioctadec-11-enoyl-sn-glycerol 3-phosphate => 1-octadec-11-enoyl-sn-glycerol 3-phosphate + H+ + Octadecenoate (n-C18:1)  (periplasm)

102. Lysophospholipase L1 (2-acylglycerophosphotidate, n-C18:1) (periplasm)
   1-octadec-11-enoyl-sn-glycerol 3-phosphate + H2O => Glycerol 3-phosphate + H+ + Octadecenoate (n-C18:1)  (periplasm)
   Genes: WP_081421692.1

103. Phospholipase A2 (phosphatidylethanolamine, n-C16:0) (periplasm)
   H2O + Phosphatidylethanolamine (dihexadecanoyl, n-C16:0) => 1-Acyl-sn-glycero-3-phosphoethanolamine (n-C16:0) + H+ + Hexadecanoate (n-C16:0)  (periplasm)

104. Lysophospholipase L1 (2-acylglycerophosphoethanolamine, n-C16:0) (periplasm)
   1-Acyl-sn-glycero-3-phosphoethanolamine (n-C16:0) + H2O => Sn-Glycero-3-phosphoethanolamine + H+ + Hexadecanoate (n-C16:0)  (periplasm)
   Genes: WP_081421692.1

105. Phospholipase A2 (phosphatidylethanolamine, n-C18:0) (periplasm)
   H2O + Phosphatidylethanolamine (dioctadecanoyl, n-C18:0) => 1-Acyl-sn-glycero-3-phosphoethanolamine (n-C18:0) + H+ + Octadecanoate (n-C18:0)  (periplasm)

106. Lysophospholipase L1 (2-acylglycerophosphoethanolamine, n-C18:0) (periplasm)
   1-Acyl-sn-glycero-3-phosphoethanolamine (n-C18:0) + H2O => Sn-Glycero-3-phosphoethanolamine + H+ + Octadecanoate (n-C18:0)  (periplasm)
   Genes: WP_081421692.1

107. Phospholipase A2 (phosphatidylglycerol, n-C12:0) (periplasm)
   H2O + Phosphatidylglycerol (didodecanoyl, n-C12:0) => 1-Acyl-sn-glycero-3-phosphoglycerol (n-C12:0) + Dodecanoate (n-C12:0) + H+  (periplasm)

108. Lysophospholipase L1 (2-acylglycerophosphoglycerol, n-C12:0) (periplasm)
   1-Acyl-sn-glycero-3-phosphoglycerol (n-C12:0) + H2O => Dodecanoate (n-C12:0) + Glycerophosphoglycerol + H+  (periplasm)
   Genes: WP_081421692.1

109. Phospholipase A2 (phosphatidylglycerol, n-C14:0) (periplasm)
   H2O + Phosphatidylglycerol (ditetradecanoyl, n-C14:0) => 1-Acyl-sn-glycero-3-phosphoglycerol (n-C14:0) + H+ + Tetradecanoate (n-C14:0)  (periplasm)

110. Lysophospholipase L1 (2-acylglycerophosphoglycerol, n-C14:0) (periplasm)
   1-Acyl-sn-glycero-3-phosphoglycerol (n-C14:0) + H2O => Glycerophosphoglycerol + H+ + Tetradecanoate (n-C14:0)  (periplasm)
   Genes: WP_081421692.1

111. Phospholipase A2 (phosphatidylglycerol, n-C14:1) (periplasm)
   H2O + Phosphatidylglycerol (ditetradec-7-enoyl, n-C14:1) => 1-Acyl-sn-glycero-3-phosphoglycerol (n-C14:1) + H+ + Tetradecenoate (n-C14:1)  (periplasm)

112. Lysophospholipase L1 (2-acylglycerophosphoglycerol, n-C14:1) (periplasm)
   1-Acyl-sn-glycero-3-phosphoglycerol (n-C14:1) + H2O => Glycerophosphoglycerol + H+ + Tetradecenoate (n-C14:1)  (periplasm)
   Genes: WP_081421692.1

113. Phospholipase A2 (phosphatidylglycerol, n-C16:1) (periplasm)
   H2O + Phosphatidylglycerol (dihexadec-9-enoyl, n-C16:1) => 1-Acyl-sn-glycero-3-phosphoglycerol (n-C16:1) + H+ + Hexadecenoate (n-C16:1)  (periplasm)

114. Lysophospholipase L1 (2-acylglycerophosphoglycerol, n-C16:1) (periplasm)
   1-Acyl-sn-glycero-3-phosphoglycerol (n-C16:1) + H2O => Glycerophosphoglycerol + H+ + Hexadecenoate (n-C16:1)  (periplasm)
   Genes: WP_081421692.1

115. Phospholipase A2 (phosphatidylglycerol, n-C18:1) (periplasm)
   H2O + Phosphatidylglycerol (dioctadec-11-enoyl, n-C18:1) => 1-Acyl-sn-glycero-3-phosphoglycerol (n-C18:1) + H+ + Octadecenoate (n-C18:1)  (periplasm)

116. Lysophospholipase L1 (2-acylglycerophosphoglycerol, n-C18:1) (periplasm)
   1-Acyl-sn-glycero-3-phosphoglycerol (n-C18:1) + H2O => Glycerophosphoglycerol + H+ + Octadecenoate (n-C18:1)  (periplasm)
   Genes: WP_081421692.1

Subsystem: Glycerophospholipid metabolism